Thiamine diphosphate biosynthesis in Hoylesella pleuritidis F0068

Class: Cofactor biosynthesis. Proteins placed by automatic annotation (unreviewed entries).

Sub-pathway: thiamine diphosphate from thiamine phosphate
Step 1 of 1: thiamine-phosphate kinase (EC 2.7.4.16). Genes: thiL (HMPREF1218_0149, U2LGV7)
  thiamine phosphate + ATP = thiamine diphosphate + ADP [RHEA:15913]
